Listeria monocytogenes ATCC 19118
=================================

Carbohydrate-active enzymes of this genome, by CAZy family (locus or protein name [GenBank protein]).
Taxonomy ID: 1639
Lineage: cellular organisms; Bacteria; Bacillati; Bacillota; Bacilli; Caryophanales; Listeriaceae; Listeria
Glycoside Hydrolases (GH) in 48 proteins; GlycosylTransferases (GT) in 18 proteins; Carbohydrate Esterases (CE) in 2 proteins; Auxiliary Activitys (AA) in 1 proteins; Carbohydrate-Binding Modules (CBM) in 10 proteins

GH1 (10): ATE42_09385 [ALQ14313.1]; ATE42_06420 [ALQ13742.1]; ATE42_06200 [ALQ13700.1]; ATE42_06665 [ALQ13789.1]; ATE42_06345 [ALQ13728.1]; ATE42_07690 [ALQ13986.1]; ATE42_04790 [ALQ13445.1]; ATE42_06125 [ALQ13685.1]; ATE42_04250 [ALQ13344.1]; ATE42_04200 [ALQ13334.1]
GH3 (2): ATE42_04310 [ALQ13356.1]; ATE42_13505 [ALQ15090.1]
GH4 (2): ATE42_07500 [ALQ13948.1]; ATE42_07430 [ALQ13934.1]
GH13 (6): ATE42_04065 [ALQ13308.1]; ATE42_06100 [ALQ13680.1]; ATE42_06095 [ALQ13679.1]; ATE42_04600 [ALQ13410.1]; ATE42_09075 [ALQ14256.1]; ATE42_11015 [ALQ14628.1]
GH18 (1): ATE42_14290 [ALQ15241.1]
GH18+CBM5 (1): ATE42_05300 [ALQ13543.1]
GH23 (2): ATE42_01555 [ALQ12844.1]; ATE42_08440 [ALQ14131.1]
GH31 (2): ATE42_05640 [ALQ13608.1]; ATE42_05645 [ALQ13609.1]
GH31+CBM35 (1): ATE42_02515 [ALQ13015.1]
GH31+CBM35+CBM35+CBM61 (1): ATE42_02505 [ALQ13013.1]
GH38 (5): ATE42_04060 [ALQ13307.1]; ATE42_00330 [ALQ12611.1]; ATE42_00320 [ALQ12609.1]; ATE42_06825 [ALQ13818.1]; ATE42_06945 [ALQ13841.1]
GH65 (2): ATE42_00910 [ALQ12725.1]; ATE42_04565 [ALQ13403.1]
GH73 (5): ATE42_01350 [ALQ12805.1]; ATE42_03270 [ALQ13151.1]; ATE42_10795 [ALQ14585.1]; ATE42_10790 [ALQ14584.1]; ATE42_10160 [ALQ14463.1]
GH73+CBM50+CBM50+CBM50+CBM50 (1): ATE42_03805 (MurA) [ALQ13258.1]
GH94 (1): ATE42_13500 [ALQ15089.1]
GH125 (1): ATE42_00315 [ALQ12608.1]
GH126 (1): ATE42_14445 [ALQ15271.1]
GH130 (1): ATE42_09085 [ALQ14258.1]
GH140 (1): ATE42_09980 [ALQ14428.1]
GH170 (1): ATE42_13450 [ALQ15079.1]
GT2 (6): ATE42_10170 [ALQ14465.1]; ATE42_07465 [ALQ13941.1]; ATE42_10205 [ALQ14472.1]; ATE42_08295 [ALQ14103.1]; ATE42_10180 [ALQ14467.1]; ATE42_04160 [ALQ13326.1]
GT4 (2): ATE42_03060 [ALQ13118.1]; ATE42_03055 [ALQ13117.1]
GT26 (1): ATE42_02895 [ALQ13086.1]
GT28 (1): ATE42_00465 [ALQ12638.1]
GT51 (2): ATE42_01655 [ALQ12864.1]; ATE42_14340 [ALQ15251.1]
GT108 (1): ATE42_09080 [ALQ14257.1]
GT119 (5): ATE42_10135 [ALQ14458.1]; ATE42_03785 [ALQ13254.1]; ATE42_02415 [ALQ12995.1]; ATE42_02420 [ALQ12996.1]; ATE42_03780 [ALQ13253.1]
CE9 (2): ATE42_00840 [ALQ12711.1]; ATE42_09575 [ALQ14350.1]
AA10+CBM5+CBM5 (1): ATE42_02625 [ALQ13036.1]
CBM34+GH13 (1): ATE42_00935 [ALQ12729.1]
CBM50 (1): ATE42_09170 [ALQ14274.1]
CBM50+CBM50 (2): invasion associated protein p60 (IaP) [AEO72011.1]; ATE42_02900 [ALQ13087.1]